# Nitrogen metabolism - Moritella yayanosii
KEGG pathway mya00910
Organism: Moritella yayanosii (Prokaryotes > Bacteria > other Gammaproteobacteria > Moritella)
Genes are placed on KEGG's reference pathway by orthology. The organism may not use every step.
Class: Metabolism > Energy metabolism

The biological process of the nitrogen cycle is a complex interplay among different microorganisms catalyzing different reactions, where nitrogen is found in various oxidation states ranging from +5 in nitrate to -3 in ammonia. The core nitrogen cycle involves four reduction pathways and two oxidation pathways. Nitrogen fixation is the process of reducing atmospheric molecular nitrogen to ammonia, a biologically useful reduced form incorporated into amino acids and other vital compounds. The ability of fixing atmospheric nitrogen by the nitrogenase enzyme complex is present in restricted prokaryotes (diazotrophs). The other reduction pathways are assimilatory nitrate reduction and dissimilatory nitrate reduction both for conversion to ammonia, and denitrification. Denitrification is a respiration in which nitrate or nitrite is reduced as a terminal electron acceptor under low oxygen or anoxic conditions, producing gaseous nitrogen compounds (N2, NO and N2O) to the atmosphere. The two oxidation pathways are nitrification and anaerobic ammonium oxidation (anammox). Nitrification is the oxidation of ammonia (NH3) with oxygen into nitrite followed by the oxidation of nitrite into nitrate. The first step is performed by ammonia-oxidizing microorganisms (e.g., Nitrosomonas and Nitrosococcus) and the second step by nitrite-oxidizing microorganisms (e.g., Nitrobacter). Anammox is a biochemical process of oxidizing ammonium (NH4+) into dinitrogen gas (N2) using nitrite as an electron acceptor. It occurs in the anammoxosome, a membrane bound compartment inside the cytoplasm, of anammox bacteria (e.g., Planctomycetes).

## Dissimilatory nitrate reduction, nitrate => ammonia (module M00530, complete in this genome)
1) Nitrate => Nitrite. Nitrite + Acceptor + H2O <=> Nitrate + Reduced acceptor (R00798, EC 1.7.99.-). Catalysed by assimilatory nitrate reductase catalytic subunit: nasA (MORIYA_4213); nitrate reductase (cytochrome): napA (MORIYA_1015); nitrate reductase (cytochrome), electron transfer subunit: MORIYA_1014. Alternatively: 2 Ferrocytochrome + Nitrate <=> 2 Ferricytochrome + Nitrite + H2O (R03071, EC 1.9.6.1). Catalysed by nitrate reductase (cytochrome): napA.
2) Nitrite => Ammonia. Ammonia + 3 NAD+ + 2 H2O <=> Nitrite + 3 NADH + 3 H+ (R00787, EC 1.7.1.15). Catalysed by nitrite reductase (NADH) large subunit: nirB (MORIYA_0694), nirB (MORIYA_3373); nitrite reductase (NADH) small subunit: nirD (MORIYA_0695), nirD (MORIYA_3372). Alternatively: Ammonia + 2 H2O + 6 Ferricytochrome c <=> Nitrite + 6 Ferrocytochrome c + 6 H+ (R05712, EC 1.7.2.2). Catalysed by nitrite reductase (cytochrome c-552): nrfA (MORIYA_0581).

## Further reactions
Nitrous oxide => Nitrogen. Nitrogen + 2 Ferricytochrome c + H2O <=> Nitrous oxide + 2 Ferrocytochrome c + 2 H+ (R02804, EC 1.7.2.4). Catalysed by nitrous-oxide reductase: nosZ (MORIYA_0150).
Nitrate => Nitrite. Nitrite + H2O + 2 Oxidized ferredoxin <=> Nitrate + 2 Reduced ferredoxin (R00791, EC 1.7.7.2). Catalysed by ferredoxin-nitrate reductase: MORIYA_3376.
Ammonia => L-Glutamine. ATP + L-Glutamate + Ammonia <=> ADP + Orthophosphate + L-Glutamine (R00253, EC 6.3.1.2). Catalysed by glutamine synthetase: MORIYA_0464, glnA (MORIYA_3084).
L-Glutamate <=> Ammonia. L-Glutamate + NAD+ + H2O <=> 2-Oxoglutarate + Ammonia + NADH + H+ (R00243, EC 1.4.1.2). Catalysed by glutamate dehydrogenase: gdh (MORIYA_0734).
L-Glutamate <=> Ammonia. L-Glutamate + NADP+ + H2O <=> 2-Oxoglutarate + Ammonia + NADPH + H+ (R00248, EC 1.4.1.13). Catalysed by glutamate synthase (NADPH) large chain: gltB (MORIYA_3918); glutamate synthase (NADPH) small chain: gltD (MORIYA_3917).
L-Glutamine => L-Glutamate. 2 L-Glutamate + NADP+ <=> L-Glutamine + 2-Oxoglutarate + NADPH + H+ (R00114, EC 1.4.1.13). Catalysed by glutamate synthase (NADPH) large chain: gltB; glutamate synthase (NADPH) small chain: gltD.
CO2 => HCO3-. HCO3- + H+ <=> CO2 + H2O (R10092, EC 4.2.1.1). Catalysed by carbonic anhydrase: can (MORIYA_0280).
Hydroxylamine => Ammonia. Ammonia + NAD+ + H2O <=> Hydroxylamine + NADH + H+ (R00143, EC 1.7.99.1). Catalysed by hydroxylamine reductase: hcp (MORIYA_1266).

## Other genes on the map
MORIYA_3791: conserved membrane protein of unknown function, might belong to nitrate/nitrite transporter family [K02575]

## Compounds on the reference map, across all species
Oxygen; CO2; Ammonia; L-Glutamate; Formate; L-Glutamine; Nitrite; Carbamoyl phosphate; Hydroxylamine; Nitrate; HCO3-; Formamide; Nitric oxide; Nitrogen; Nitrile; Nitrous oxide; Cyanate; Carbamate; Hydrazine; Nitroalkane

## Modules complete in this genome
Dissimilatory nitrate reduction, nitrate => ammonia (M00530)

## Related pathways
Arginine biosynthesis; Alanine, aspartate and glutamate metabolism; Cyanoamino acid metabolism; Glyoxylate and dicarboxylate metabolism; Methane metabolism; Other carbon fixation pathways
